Methylglyoxal degradation in Phleum pratense

Class: Secondary metabolite metabolism. Proteins placed by automatic annotation (unreviewed entries).

Sub-pathway: (R)-lactate from methylglyoxal
Step 1 of 2: lactoylglutathione lyase (EC 4.4.1.5). Genes: K6ZY48, K7AF81, K7AFG6, K7AFU2
  (R)-S-lactoylglutathione = methylglyoxal + glutathione [RHEA:19069]
